Organism: Corynebacterium suranareeae. Proteins placed by automatic annotation (unreviewed entries).

Sub-pathway: (S)-dihydroorotate from bicarbonate
Step 1 of 3: carbamoyl-phosphate synthase (glutamine-hydrolyzing) (EC 6.3.5.5); glutaminase (EC 3.5.1.2). Genes: carA (N24_1692, A0A160PQU7)
  hydrogencarbonate + L-glutamine + 2 ATP + H2O = carbamoyl phosphate + L-glutamate + 2 ADP + phosphate + 2 H(+) [RHEA:18633]
  L-glutamine + H2O = L-glutamate + NH4(+) [RHEA:15889]
Step 1 of 3: carbamoyl-phosphate synthase (glutamine-hydrolyzing) (EC 6.3.5.5); carbamoyl-phosphate synthase (ammonia) (EC 6.3.4.16). Genes: carB (N24_1691, A0A160PS33)
  hydrogencarbonate + L-glutamine + 2 ATP + H2O = carbamoyl phosphate + L-glutamate + 2 ADP + phosphate + 2 H(+) [RHEA:18633]
  hydrogencarbonate + NH4(+) + 2 ATP = carbamoyl phosphate + 2 ADP + phosphate + 2 H(+) [RHEA:18029]
Step 2 of 3: aspartate carbamoyltransferase (EC 2.1.3.2). Genes: pyrB (N24_1694, A0A160PQR8)
  carbamoyl phosphate + L-aspartate = N-carbamoyl-L-aspartate + phosphate + H(+) [RHEA:20013]
Step 3 of 3: dihydroorotase (EC 3.5.2.3). Genes: pyrC (N24_1693, A0A160PR19)
  (S)-dihydroorotate + H2O = N-carbamoyl-L-aspartate + H(+) [RHEA:24296]

Sub-pathway: orotate from (S)-dihydroorotate (quinone route)
Step 1 of 1: dihydroorotate dehydrogenase (quinone) (EC 1.3.5.2). Genes: pyrD (N24_1610, A0A161J8C6)
  (S)-dihydroorotate + a quinone = orotate + a quinol [RHEA:30187]

Sub-pathway: UMP from orotate
Step 1 of 2: orotate phosphoribosyltransferase (EC 2.4.2.10). Genes: pyrE (N24_2863, A0A169S4C6)
  orotidine 5'-phosphate + diphosphate = orotate + 5-phospho-alpha-D-ribose 1-diphosphate [RHEA:10380]
Step 2 of 2: orotidine-5'-phosphate decarboxylase (EC 4.1.1.23). Genes: pyrF (N24_1690, A0A169RXC5)
  orotidine 5'-phosphate + H(+) = UMP + CO2 [RHEA:11596]

Pathway: UMP biosynthesis via de novo pathway (pyrimidine metabolism) in Corynebacterium suranareeae.
